Organism: Physcomitrium patens
Source: MapMan bin assignment (MapMan 3, cosmoss V1.6)

Genes assigned to this bin (7):
Pp1s163_18V6.1, Pp1s39_287V6.1, Pp1s76_75V6.1, Pp1s39_286V6.1, Pp1s2_290V6.1, Pp1s25_156V6.1, Pp1s2_298V6.1

MapMan bin: protein > synthesis > ribosomal protein > eukaryotic > 40S subunit > S17
Identifier: 29.2.1.2.1.17
Parent bin: protein > synthesis > ribosomal protein > eukaryotic > 40S subunit
